Cytoskeleton organisation > nuclear dynamics > nuclear shape determination > regulatory factor (NEAP)
Cucumis sativus, MapMan bin assignment (MapMan store resource 536)

Identifier: 20.4.3.3
Parent bin: Cytoskeleton organisation > nuclear dynamics > nuclear shape determination

Genes assigned to this bin (1):
- csav3_2g007300
